AGORA2 Clostridium tertium Gcol A43 Gcol A43 1: Fatty acid oxidation
Organism: Clostridium tertium Gcol A43 Gcol A43 1
8 reactions and 4 genes.

1. acetyl-CoA C-acyltransferase (butanoyl-CoA) (r), EC 2.3.1.16
   Acetyl-CoA + Butanoyl-CoA <-> 3-Oxohexanoyl-CoA + CoA  (cytosol)
   Genes: DR029_RS14835 or DR029_RS14835

2. acetyl-CoA C-acyltransferase (hexanoyl-CoA) (r), EC 2.3.1.16
   Acetyl-CoA + Hexanoyl-CoA (n-C6:0CoA) <-> 3-Oxooctanoyl-CoA + CoA  (cytosol)
   Genes: DR029_RS14835

3. acetyl-CoA C-acyltransferase (octanoyl-CoA) (r), EC 2.3.1.16
   Acetyl-CoA + Octanoyl-CoA (n-C8:0CoA) <-> 3-Oxodecanoyl-CoA + CoA  (cytosol)
   Genes: DR029_RS14835

4. acetyl-CoA C-acyltransferase (decanoyl-CoA) (r), EC 2.3.1.16
   Acetyl-CoA + Decanoyl-CoA (n-C10:0CoA) <-> 3-Oxododecanoyl-CoA + CoA  (cytosol)
   Genes: DR029_RS14835

5. acetyl-CoA C-acyltransferase (dodecanoyl-CoA) (r), EC 2.3.1.16
   Acetyl-CoA + Dodecanoyl-CoA (n-C12:0CoA) <-> 3-Oxotetradecanoyl-CoA + CoA  (cytosol)
   Genes: DR029_RS14835

6. acetyl-CoA C-acyltransferase (tetradecanoyl-CoA) (r), EC 2.3.1.16
   Acetyl-CoA + Tetradecanoyl-CoA (n-C14:0CoA) <-> 3-oxopalmitoyl-CoA(4-) + CoA  (cytosol)
   Genes: DR029_RS14835

7. Acetyl Coenzyme A Acp Transacylase, EC 2.3.1.38
   acyl carrier protein + Acetyl-CoA <-> Acetyl-ACP + CoA  (cytosol)
   Genes: DR029_RS03765 and DR029_RS03790

8. Malonyl Coenzyme A-Acp Transacylase, EC 2.3.1.85
   acyl carrier protein + Malonyl-CoA <-> CoA + Malonyl-[acyl-carrier protein]  (cytosol)
   Genes: DR029_RS03775